Urea cycle in Acidobacterium ailaaui PMMR2
Subsystem of AGORA2 Acidobacterium ailaaui PMMR2, a genome-scale metabolic model of Acidobacterium ailaaui PMMR2, version 2.01. It holds 6 reactions and 6 genes.

reaction | equation | compartment | EC | gene rule | PMID
N-acetylglutamate synthase | Acetyl-CoA + L-glutamate => N-acetyl-L-glutamate(2-) + CoA + H+ | cytosol | 2.3.1.1 | N655_RS0113845 or N655_RS0113085 | -
Acetylornithine deacetylase, reversible | N(2)-acetyl-L-ornithine + H2O <=> Acetate + Ornithine | cytosol | 3.5.1.14, 3.5.1.16 | N655_RS0112145 | -
ornithine carbamoyltransferase | Carbamoyl phosphate + Ornithine <=> L-citrulline + H+ + phosphate | cytosol | 2.1.3.3 | N655_RS0113860 | -
N-acetyl-g-glutamyl-phosphate reductase | 2-acetamido-5-oxopentanoate + NADP+ + phosphate <=> N-acetyl-L-gamma-glutamyl phosphate(3-) + H+ + NADPH | cytosol | 1.2.1.38 | N655_RS0113875 | -
Arginase | L-arginine + H2O => Ornithine + Urea | cytosol | 3.5.3.1 | N655_RS0103335 | -
L-Glutamate 5-Semialdehyde Dehydratase (Spontaneous) | L-Glutamate 5-semialdehyde => 1-Pyrroline-5-carboxylate + H2O + H+ | cytosol | - | - | -